One subsystem of EMBL GEMs Pediococcus damnosus TMW 2 1535, a genome-scale metabolic model of Pediococcus damnosus TMW 2 1535: 17 reactions and 20 genes.
The model file names no subsystems; reactions are grouped by the subsystem or pathway that their identifiers have in BiGG, VMH, KEGG or MetaCyc, so a group may be only a fragment of its pathway.

1. Alcohol dehydrogenase (ethanol, NADP), EC 1.1.1.1, 1.1.1.184, 1.1.1.2
   Ethanol + Nicotinamide adenine dinucleotide phosphate <-> Acetaldehyde + H+ + Nicotinamide adenine dinucleotide phosphate - reduced  (cytosol)
   Genes: WP_046872351.1

2. Enolase, EC 4.2.1.11
   D-Glycerate 2-phosphate <-> H2O + Phosphoenolpyruvate  (cytosol)
   Genes: eno [WP_046871215_1] or eno [WP_046871567_1] or WP_056986494.1

3. Pyruvate kinase, EC 2.7.1.40
   ADP + H+ + Phosphoenolpyruvate -> ATP + Pyruvate  (cytosol)
   Genes: pyk [WP_056985997_1]

4. L-lactate dehydrogenase, EC 1.1.1.27
   L-Lactate + Nicotinamide adenine dinucleotide <-> H+ + Nicotinamide adenine dinucleotide - reduced + Pyruvate  (cytosol)
   Genes: WP_046871617.1

5. Phosphoenolpyruvate synthase, EC 2.7.9.2
   ATP + H2O + Pyruvate -> AMP + 2 H+ + Phosphoenolpyruvate + Phosphate  (cytosol)
   Genes: ppsA [WP_046871120_1]

6. Phosphoglycerate mutase, EC 5.4.2.12
   D-Glycerate 2-phosphate <-> 3-Phospho-D-glycerate  (cytosol)
   Genes: ADU73_RS00585 [WP_046871828_1] or ADU73_RS05870 [WP_046872091_1] or ADU73_RS02005 [WP_046872352_1] or WP_056986556.1

7. Phosphoglycerate kinase, EC 2.7.2.3
   3-Phospho-D-glycerate + ATP <-> 3-Phospho-D-glyceroyl phosphate + ADP  (cytosol)
   Genes: ADU73_RS03495 [WP_046871569_1]

8. Glyceraldehyde-3-phosphate dehydrogenase, EC 1.2.1.59
   Glyceraldehyde 3-phosphate + Nicotinamide adenine dinucleotide + Phosphate <-> 3-Phospho-D-glyceroyl phosphate + H+ + Nicotinamide adenine dinucleotide - reduced  (cytosol)
   Genes: gap [WP_046871570_1]

9. Fructose-bisphosphate aldolase, EC 4.1.2.13
   D-Fructose 1,6-bisphosphate <-> Dihydroxyacetone phosphate + Glyceraldehyde 3-phosphate  (cytosol)
   Genes: ADU73_RS03275 [WP_046870809_1]

10. Triose-phosphate isomerase, EC 5.3.1.1
   Dihydroxyacetone phosphate <-> Glyceraldehyde 3-phosphate  (cytosol)
   Genes: tpiA [WP_046871568_1]

11. Glucose-6-phosphate phosphatase, EC 3.1.3.9
   D-Glucose 6-phosphate + H2O -> D-Glucose + Phosphate  (cytosol)
   Genes: ADU73_RS05200 [WP_046872045_1]

12. Hexokinase (D-glucose:ATP), EC 2.7.1.2
   ATP + D-Glucose -> ADP + D-Glucose 6-phosphate + H+  (cytosol)
   Genes: ADU73_RS08695 [WP_046871650_1] or ADU73_RS04335 [WP_056986027_1]

13. Glucose-6-phosphate isomerase, EC 5.3.1.9
   D-Glucose 6-phosphate <-> D-Fructose 6-phosphate  (cytosol)
   Genes: ADU73_RS03260 [WP_046870807_1]

14. Phosphofructokinase, EC 2.7.1.11
   ATP + D-Fructose 6-phosphate -> ADP + D-Fructose 1,6-bisphosphate + H+  (cytosol)
   Genes: WP_046871093.1

15. Glycogen phosphorylase
   Glycogen + Phosphate -> D-Glucose 1-phosphate  (cytosol)

16. Glucose-1-phosphate adenylyltransferase, EC 2.7.7.27
   ATP + D-Glucose 1-phosphate + H+ -> ADPglucose + Diphosphate  (cytosol)
   Genes: galU [WP_046871912_1]

17. Glycogen synthase (ADPGlc), EC 2.4.1.21
   ADPglucose -> ADP + Glycogen + H+  (cytosol)

Genes: WP_046872351.1, eno, WP_056986494.1, ADU73_RS03275, ADU73_RS05200, gap, galU, ADU73_RS08695, ADU73_RS04335, WP_046871617.1, WP_046871093.1, ADU73_RS03260, ADU73_RS03495, ADU73_RS00585, ADU73_RS05870, ADU73_RS02005, WP_056986556.1, ppsA, pyk, tpiA

Subsystem: Glycolysis / Gluconeogenesis